# Cell wall organisation > pectin > homogalacturonan > modification and degradation > pectin methylesterase

Organism: Solanum tuberosum
Source: MapMan bin assignment (PLAZA 5.0)

Genes assigned to this bin (64):
- LOC102600147 (probable pectinesterase/pectinesterase inhibitor 46)
- LOC102578401 (probable pectinesterase/pectinesterase inhibitor 20)
- LOC102593166 (pectinesterase-like)
- PGSC0003DMG400038399
- PGSC0003DMG401019255
- PGSC0003DMG400039349
- PGSC0003DMG400023437
- LOC102585483 (pectinesterase)
- LOC102606318 (probable pectinesterase/pectinesterase inhibitor 61)
- LOC102606045 (probable pectinesterase/pectinesterase inhibitor 46)
- LOC102588428 (pectinesterase 3)
- LOC102600068 (pectinesterase-like)
- LOC102583537 (probable pectinesterase/pectinesterase inhibitor 51)
- LOC102583978 (pectinesterase 4-like)
- PGSC0003DMG400004627
- LOC102591741 (pectinesterase-like)
- PEST2 (pectin methyl esterase)
- LOC102586456 (pectinesterase)
- LOC102592077 (pectinesterase-like)
- LOC102599982 (probable pectinesterase 30)
- LOC102592413 (pectinesterase-like)
- LOC102591941 (probable pectinesterase/pectinesterase inhibitor 33)
- LOC102594858 (pectinesterase QRT1-like)
- PGSC0003DMG400000712
- LOC102584414 (probable pectinesterase/pectinesterase inhibitor 51)
- LOC107060911 (pectinesterase)
- LOC102587467 (pectinesterase/pectinesterase inhibitor PPE8B-like)
- LOC102586825 (pectinesterase-like)
- LOC102588166 (probable pectinesterase/pectinesterase inhibitor 51)
- LOC102594536 (pectinesterase QRT1-like)
- PGSC0003DMG400042541
- PGSC0003DMG400030191
- LOC102586493 (pectinesterase/pectinesterase inhibitor PPE8B-like)
- LOC102586939 (probable pectinesterase/pectinesterase inhibitor 59)
- LOC102597115 (probable pectinesterase 68)
- PGSC0003DMG400003450
- LOC107057672 (pectinesterase 2-like)
- PGSC0003DMG400011746
- PGSC0003DMG400003687
- PGSC0003DMG400036252
- LOC107057781 (probable pectinesterase 56)
- PGSC0003DMG400015942
- LOC102598330 (probable pectinesterase 53)
- LOC107061033 (probable pectinesterase 67)
- LOC102604662 (probable pectinesterase/pectinesterase inhibitor 41)
- LOC102605006 (pectinesterase-like)
- LOC102603846 (pectinesterase 2)
- LOC102584513 (pectinesterase-like)
- LOC102586789 (putative pectinesterase/pectinesterase inhibitor 22)
- PGSC0003DMG402019255
- PGSC0003DMG400019256
- LOC102598997 (probable pectinesterase/pectinesterase inhibitor 34)
- LOC102591905 (probable pectinesterase 53)
- PGSC0003DMG400031349
- PGSC0003DMG400018993
- PGSC0003DMG400043984
- PGSC0003DMG400017929
- LOC102590504 (pectinesterase 1-like)
- PGSC0003DMG400000293
- LOC102588169 (pectinesterase-like)
- PGSC0003DMG400046641
- LOC102586602 (probable pectinesterase/pectinesterase inhibitor 17)
- LOC102590854 (pectinesterase 1-like)
- LOC102584217 (pectinesterase 31)

Identifier: 21.3.1.2.1
Parent bin: Cell wall organisation > pectin > homogalacturonan > modification and degradation
